Candidatus Methanomethylophilus alvus Mx1201
============================================

Carbohydrate-active enzymes of this genome, by CAZy family (locus or protein name [GenBank protein]).
Taxonomy ID: 1236689
Lineage: cellular organisms; Archaea; Candidatus Thermoplasmatota; Thermoplasmata; Methanomassiliicoccales; Candidatus Methanomethylophilaceae; Candidatus Methanomethylophilus; Candidatus Methanomethylophilus alvus
GlycosylTransferases (GT) in 12 proteins

GT2
  MMALV_00660 (fragment) [AGI84823.1]
  MMALV_00760 [AGI84833.1]
  MMALV_00910 [AGI84848.1]
  MMALV_05320 [AGI85273.1]
GT2+GT4
  MMALV_00980 [AGI84855.1]
GT4
  MMALV_00580 [AGI84815.1]
  MMALV_00590 [AGI84816.1]
  MMALV_00790 [AGI84836.1]
GT29+GT111+GT8
  MMALV_05390 [AGI85280.1]